Organism: Helianthus annuus
Source: MapMan bin assignment (PLAZA 5.0)

Genes assigned to this bin (2):
- HanXRQChr03g0087971
- HanXRQChr04g0123481

MapMan bin: Protein biosynthesis > organelle machinery > translation elongation > elongation factor (EF-G)
Identifier: 17.7.4.3
Parent bin: Protein biosynthesis > organelle machinery > translation elongation
